Cofactor and Prosthetic Group Biosynthesis in Streptomyces fulvoviolaceus NRRL B 2870
Subsystem of EMBL GEMs Streptomyces fulvoviolaceus NRRL B 2870, a genome-scale metabolic model of Streptomyces fulvoviolaceus NRRL B 2870. It holds 129 reactions and 139 genes.
The model file names no subsystems; reactions are grouped by the subsystem or pathway that their identifiers have in BiGG, VMH, KEGG or MetaCyc, so a group may be only a fragment of its pathway.

1. 4-amino-4-deoxychorismate synthase (ADCS), EC 2.6.1.85
   Chorismate + L-Glutamine -> 4-amino-4-deoxychorismate + L-Glutamate  (cytosol)
   Genes: WP_052424543.1 or (WP_030606882.1 and WP_030608174.1)

2. 4-aminobenzoate synthase (ADCL), EC 4.1.3.38
   4-amino-4-deoxychorismate -> 4-Aminobenzoate + H+ + Pyruvate  (cytosol)
   Genes: WP_030604297.1 or WP_052424543.1

3. Dihydropteroate synthase (DHPS2), EC 2.5.1.15
   4-Aminobenzoate + 6-hydroxymethyl-dihydropterin pyrophosphate -> Dihydropteroate + Diphosphate  (cytosol)
   Genes: WP_030594706.1 or WP_030599659.1

4. Dihydrofolate synthase (DHFS), EC 6.3.2.17
   ATP + Dihydropteroate + L-Glutamate -> ADP + 7,8-Dihydrofolate + H+ + Phosphate  (cytosol)
   Genes: WP_030601526.1

5. Dihydrofolate reductase (DHFR), EC 1.5.1.3
   7,8-Dihydrofolate + H+ + NADPH <-> NADP+ + 5,6,7,8-Tetrahydrofolate  (cytosol)
   Genes: WP_030594962.1

6. 1-deoxy-D-xylulose 5-phosphate synthase (DXPS), EC 2.2.1.7
   Glyceraldehyde 3-phosphate + H+ + Pyruvate -> CO2 + 1-deoxy-D-xylulose 5-phosphate  (cytosol)
   Genes: WP_030605816.1

7. 1-deoxy-D-xylulose reductoisomerase (DXPRIi), EC 1.1.1.267
   1-deoxy-D-xylulose 5-phosphate + H+ + NADPH -> 2-C-methyl-D-erythritol 4-phosphate + NADP+  (cytosol)
   Genes: WP_030602207.1

8. 2-C-methyl-D-erythritol 4-phosphate cytidylyltransferase (MEPCT), EC 2.7.7.60
   2-C-methyl-D-erythritol 4-phosphate + CTP + H+ -> 4-(cytidine 5'-diphospho)-2-C-methyl-D-erythritol + Diphosphate  (cytosol)
   Genes: WP_030595918.1 or WP_030601645.1

9. 4-(cytidine 5'-diphospho)-2-C-methyl-D-erythritol kinase (CDPMEK), EC 2.7.1.148
   4-(cytidine 5'-diphospho)-2-C-methyl-D-erythritol + ATP -> 2-phospho-4-(cytidine 5'-diphospho)-2-C-methyl-D-erythritol + ADP + H+  (cytosol)
   Genes: WP_030603274.1

10. 2-C-methyl-D-erythritol 2,4-cyclodiphosphate synthase (MECDPS), EC 4.6.1.12
   2-phospho-4-(cytidine 5'-diphospho)-2-C-methyl-D-erythritol -> 2-C-methyl-D-erythritol 2,4-cyclodiphosphate + CMP  (cytosol)
   Genes: WP_030595916.1

11. 2C-methyl-D-erythritol 2,4 cyclodiphosphate dehydratase (MECDPDH2)
   2-C-methyl-D-erythritol 2,4-cyclodiphosphate + NADH -> 1-hydroxy-2-methyl-2-(E)-butenyl 4-diphosphate + H2O + NAD+  (cytosol)
   Genes: WP_030602201.1 or WP_030621736.1

12. 1-hydroxy-2-methyl-2-(E)-butenyl 4-diphosphate reductase (dmpp) (DMPPS), EC 1.17.1.2
   H+ + 1-hydroxy-2-methyl-2-(E)-butenyl 4-diphosphate + NADH -> Dimethylallyl diphosphate + H2O + NAD+  (cytosol)
   Genes: WP_030594881.1 or WP_030596577.1

13. Dimethylallyltranstransferase (DMATT), EC 2.5.1.1
   Dimethylallyl diphosphate + Isopentenyl diphosphate -> Geranyl diphosphate + Diphosphate  (cytosol)
   Genes: WP_030610483.1 or WP_043454183.1

14. Geranyltranstransferase (GRTT), EC 2.5.1.10
   Geranyl diphosphate + Isopentenyl diphosphate -> Farnesyl diphosphate + Diphosphate  (cytosol)
   Genes: WP_030594951.1 or WP_030600505.1 or WP_030610483.1

15. Heme O synthase (HEMEOS), EC 2.5.1.-
   Farnesyl diphosphate + H2O + Protoheme -> Heme O + Diphosphate  (cytosol)
   Genes: WP_030612941.1

16. Octaprenyl pyrophosphate synthase (OCTDPS), EC 2.5.1.90
   Farnesyl diphosphate + 5 Isopentenyl diphosphate -> All-trans-Octaprenyl diphosphate + 5 Diphosphate  (cytosol)
   Genes: WP_030610483.1

17. 1,4-dihydroxy-2-naphthoate octaprenyltransferase (DHNAOT4), EC 2.5.1.74
   1,4-Dihydroxy-2-naphthoate + H+ + All-trans-Octaprenyl diphosphate -> 2-Demethylmenaquinol 8 + CO2 + Diphosphate  (cytosol)
   Genes: WP_030610790.1 and WP_052424959.1

18. S-adenosylmethione:2-demthylmenaquinole methyltransferase (menaquinone 8) (AMMQLT8), EC 2.1.1.163
   2-Demethylmenaquinol 8 + S-Adenosyl-L-methionine -> S-Adenosyl-L-homocysteine + H+ + Menaquinol 8  (cytosol)
   Genes: WP_030604886.1 or WP_030609476.1 or WP_030614927.1

19. Isopentenyl-diphosphate D-isomerase (IPDDI), EC 5.3.3.2
   Isopentenyl diphosphate <-> Dimethylallyl diphosphate  (cytosol)
   Genes: WP_030600479.1 or WP_030608543.1

20. 1-hydroxy-2-methyl-2-(E)-butenyl 4-diphosphate reductase (ipdp) (IPDPS), EC 1.17.1.2
   H+ + 1-hydroxy-2-methyl-2-(E)-butenyl 4-diphosphate + NADH -> H2O + Isopentenyl diphosphate + NAD+  (cytosol)
   Genes: WP_030594881.1 or WP_030596577.1

21. Pyridoxine 5'-phosphate synthase (PDX5PS)
   1-deoxy-D-xylulose 5-phosphate + NAD+ + O-Phospho-4-hydroxy-L-threonine -> CO2 + H+ + 2 H2O + NADH + Pyridoxine 5'-phosphate + Phosphate  (cytosol)

22. Pyridoxine 5'-phosphate oxidase (PDX5POi), EC 1.4.3.5
   O2 + Pyridoxine 5'-phosphate -> Hydrogen peroxide + Pyridoxal 5'-phosphate  (cytosol)
   Genes: WP_030595445.1 or WP_030613900.1 or WP_043453083.1

23. D-alanine transaminase (ALATA_D2)
   D-Alanine + Pyridoxal 5'-phosphate -> Pyridoxamine 5'-phosphate + Pyruvate  (cytosol)
   Genes: WP_030597502.1

24. Hypothetical enyme (HYPOE), EC 3.1.3.74
   H2O + Pyridoxamine 5'-phosphate -> Phosphate + Pyridoxamine  (cytosol)
   Genes: WP_030601315.1 or WP_078656069.1

25. Pyridoxamine 5'-phosphate oxidase (PYAM5PO), EC 1.4.3.5
   H2O + O2 + Pyridoxamine 5'-phosphate -> Hydrogen peroxide + Ammonium + Pyridoxal 5'-phosphate  (cytosol)
   Genes: WP_030613900.1 or WP_043453083.1

26. Alanine transaminase (ALATA_L2)
   L-Alanine + Pyridoxal 5'-phosphate -> Pyridoxamine 5'-phosphate + Pyruvate  (cytosol)
   Genes: WP_030597502.1

27. Pyridoxal 5-phosphate phosphatase (PYDXPP), EC 3.1.3.74
   H2O + Pyridoxal 5'-phosphate -> Phosphate + Pyridoxal  (cytosol)
   Genes: WP_030601315.1 or WP_030609042.1 or WP_030609094.1 or WP_030610498.1 or WP_078656069.1

28. Pyridoxal kinase (PYDXK), EC 2.7.1.35
   ATP + Pyridoxal -> ADP + H+ + Pyridoxal 5'-phosphate  (cytosol)

29. Pyridoxine 5-phosphate phosphatase (PDXPP), EC 3.1.3.74
   H2O + Pyridoxine 5'-phosphate -> Phosphate + Pyridoxine  (cytosol)
   Genes: WP_030601315.1 or WP_030610498.1 or WP_078656069.1

30. Pyridoxine kinase (PYDXNK), EC 2.7.1.35
   ATP + Pyridoxine -> ADP + H+ + Pyridoxine 5'-phosphate  (cytosol)

31. Thiazole phosphate synthesis (THZPSN)
   ATP + L-Cysteine + 1-deoxy-D-xylulose 5-phosphate + L-Tyrosine -> 4-Methyl-5-(2-phosphoethyl)-thiazole + L-Alanine + AMP + CO2 + H+ + H2O + Diphosphate + 4-Hydroxy-benzyl alcohol  (cytosol)
   Genes: WP_030596304.1 or WP_030596308.1

32. Thiamine-phosphate diphosphorylase (TMPPP), EC 2.5.1.3
   2-Methyl-4-amino-5-hydroxymethylpyrimidine diphosphate + 4-Methyl-5-(2-phosphoethyl)-thiazole + H+ -> Diphosphate + Thiamin monophosphate  (cytosol)
   Genes: WP_030596317.1 or WP_078655855.1

33. Thiamine-phosphate kinase (TMPK), EC 2.7.4.16
   ATP + Thiamin monophosphate -> ADP + Thiamine diphosphate  (cytosol)
   Genes: WP_030611583.1 or WP_052425169.1

34. Acidphosphatase (THMDP), EC 3.1.3.2
   2 H2O + Thiamine diphosphate -> H+ + 2 Phosphate + Thiamin  (cytosol)
   Genes: WP_030604116.1

35. Thiamine kinase (TMK), EC 2.7.1.89
   ATP + Thiamin -> ADP + H+ + Thiamin monophosphate  (cytosol)

36. Gamma-glutamylcysteine synthetase (GLUCYS), EC 6.3.2.2
   ATP + L-Cysteine + L-Glutamate -> ADP + Gamma-L-Glutamyl-L-cysteine + H+ + Phosphate  (cytosol)
   Genes: WP_030598116.1

37. Glutathione synthetase (GTHS), EC 6.3.2.3
   ATP + Gamma-L-Glutamyl-L-cysteine + Glycine -> ADP + Reduced glutathione + H+ + Phosphate  (cytosol)

38. Formaldehyde glutathione ligase (spontaneous) (FALGTHLs), EC 4.4.1.22
   Formaldehyde + Reduced glutathione <-> Hydroxymethylglutathione  (cytosol)
   Genes: none (spontaneous)

39. Formaldehyde dehydrogenase (FALDH2), EC 1.1.1, 1.1.1.284
   Hydroxymethylglutathione + NAD+ <-> S-Formylglutathione + H+ + NADH  (cytosol)
   Genes: WP_030595481.1

40. S-Formylglutathione hydralase (SFGTHi), EC 3.1.2.12
   S-Formylglutathione + H2O -> Formate + Reduced glutathione + H+  (cytosol)
   Genes: WP_078655434.1

41. Glutathione oxidoreductase (GTHOr), EC 1.8.1.7
   Oxidized glutathione + H+ + NADPH <-> 2 Reduced glutathione + NADP+  (cytosol)
   Genes: WP_030601119.1

42. Glutamyl-tRNA synthetase (GLUTRS), EC 6.1.1.24
   ATP + L-Glutamate + TRNA (Glu) -> AMP + L-Glutamyl-tRNA(Glu) + Diphosphate  (cytosol)

43. Glutamyl-tRNA reductase (GLUTRR), EC 1.2.1.70
   L-Glutamyl-tRNA(Glu) + H+ + NADPH -> L-Glutamate 1-semialdehyde + NADP+ + TRNA (Glu)  (cytosol)
   Genes: WP_030619612.1

44. Glutamate-1-semialdehyde aminotransferase (G1SAT), EC 5.4.3.8
   L-Glutamate 1-semialdehyde <-> 5-Amino-4-oxopentanoate  (cytosol)
   Genes: WP_030610874.1

45. Porphobilinogen synthase (PPBNGS), EC 4.2.1.24
   2 5-Amino-4-oxopentanoate -> H+ + 2 H2O + Porphobilinogen  (cytosol)
   Genes: WP_030619599.1

46. Hydroxymethylbilane synthase (HMBS), EC 4.3.1.8
   H2O + 4 Porphobilinogen -> Hydroxymethylbilane + 4 Ammonium  (cytosol)
   Genes: WP_030611835.1 or WP_030619609.1

47. Uroporphyrinogen-III synthase (UPP3S), EC 4.2.1.75
   Hydroxymethylbilane -> H2O + Uroporphyrinogen III  (cytosol)
   Genes: WP_043457156.1

48. Uroporphyrinogen methyltransferase (UPP3MT), EC 2.1.1.107
   2 S-Adenosyl-L-methionine + Uroporphyrinogen III -> 2 S-Adenosyl-L-homocysteine + Dihydrosirohydrochlorin + H+  (cytosol)
   Genes: WP_030606865.1

49. Sirohydrochlorin dehydrogenase (NAD) (SHCHD2), EC 1.3.1.76
   Dihydrosirohydrochlorin + NAD+ -> H+ + NADH + Sirohydrochlorin  (cytosol)
   Genes: WP_030606865.1

50. Sirohydrochlorin ferrochelatase (SHCHF), EC 4.99.1.4
   Fe2+ + Sirohydrochlorin -> 3 H+ + Siroheme  (cytosol)
   Genes: WP_030606865.1

51. SHCHD3
   Dihydrosirohydrochlorin + NAD+ -> H+ + NADH + Sirohydrochlorin 2  (cytosol)
   Genes: WP_030606865.1

52. Uroporphyrinogen decarboxylase (uroporphyrinogen III) (UPPDC1), EC 4.1.1.37
   4 H+ + Uroporphyrinogen III -> 4 CO2 + Coproporphyrinogen III  (cytosol)
   Genes: WP_030605789.1

53. Coproporphyrinogen oxidase (O2 required) (CPPPGO), EC 1.3.3.3
   Coproporphyrinogen III + 2 H+ + O2 -> 2 CO2 + 2 H2O + Protoporphyrinogen IX  (cytosol)
   Genes: WP_030601719.1

54. Protoporphyrinogen oxidase (aerobic) (PPPGO), EC 1.3.3.4
   1.5 O2 + Protoporphyrinogen IX -> 3 H2O + Protoporphyrin  (cytosol)
   Genes: WP_030596968.1 or WP_030605779.1

55. Ferrochelatase (FCLT), EC 4.99.1.1
   Fe2+ + Protoporphyrin -> 2 H+ + Protoheme  (cytosol)
   Genes: WP_030605553.1

56. O-Phospho-4-hydroxy-L-threonine:2-oxoglutarate aminotransferase (OHPBAT), EC 2.6.1.52
   L-Glutamate + 2-Oxo-3-hydroxy-4-phosphobutanoate <-> 2-Oxoglutarate + O-Phospho-4-hydroxy-L-threonine  (cytosol)
   Genes: WP_030595628.1

57. 4-Hydroxy-L-threonine synthase (4HTHRS), EC 4.2.3.1
   H2O + O-Phospho-4-hydroxy-L-threonine -> 4-Hydroxy-L-threonine + Phosphate  (cytosol)
   Genes: WP_030596980.1

58. S-adenosylmethione:2-demethylmenaquinone methyltransferase (AMMQT8_2)
   2-Demethylmenaquinone 8 + S-Adenosyl-L-methionine -> S-Adenosyl-L-homocysteine + H+ + Menaquinone 8  (cytosol)
   Genes: WP_030600443.1 or WP_030614927.1

59. 4-amino-2-methyl-5-phosphomethylpyrimidine synthetase (AMPMS)
   5-amino-1-(5-phospho-D-ribosyl)imidazole + H2O -> 4-Amino-2-methyl-5-phosphomethylpyrimidine + 2 Formate + 4 H+  (cytosol)
   Genes: WP_030609018.1

60. Phosphomethylpyrimidine kinase (PMPK), EC 2.7.4.7
   4-Amino-2-methyl-5-phosphomethylpyrimidine + ATP -> 2-Methyl-4-amino-5-hydroxymethylpyrimidine diphosphate + ADP  (cytosol)
   Genes: WP_078655855.1

61. 2-Methyl-4-amino-5-hydroxymethylpyrimidine diphosphatase (2MAHMP)
   2-Methyl-4-amino-5-hydroxymethylpyrimidine diphosphate + H2O -> 4-Amino-2-methyl-5-phosphomethylpyrimidine + H+ + Phosphate  (cytosol)
   Genes: WP_030609094.1

62. 4-amino-2-methyl-5-phosphomethylpyrimidine synthetase (AMPMS2)
   5-amino-1-(5-phospho-D-ribosyl)imidazole + H2O + NAD+ -> 4-Amino-2-methyl-5-phosphomethylpyrimidine + 2 Formate + 3 H+ + NADH  (cytosol)
   Genes: WP_030609018.1

63. 5-amino-6-(5-phosphoribosylamino)uracil reductase (APRAUR), EC 1.1.1.193
   5-Amino-6-(5'-phosphoribosylamino)uracil + H+ + NADPH -> 5-Amino-6-(5'-phosphoribitylamino)uracil + NADP+  (cytosol)
   Genes: WP_030605733.1

64. Pyrimidine phosphatase (PMDPHT), EC 3.1.3.-
   5-Amino-6-(5'-phosphoribitylamino)uracil + H2O -> 4-(1-D-Ribitylamino)-5-aminouracil + Phosphate  (cytosol)

65. Riboflavin synthase (RBFSa), EC 2.5.1.78
   4-(1-D-Ribitylamino)-5-aminouracil + 3,4-dihydroxy-2-butanone 4-phosphate -> 6,7-Dimethyl-8-(1-D-ribityl)lumazine + 2 H2O + Phosphate  (cytosol)
   Genes: WP_030613274.1 and WP_030613284.1

66. Riboflavin synthase (RBFSb), EC 2.5.1.9
   2 6,7-Dimethyl-8-(1-D-ribityl)lumazine -> 4-(1-D-Ribitylamino)-5-aminouracil + Riboflavin  (cytosol)
   Genes: WP_030613274.1 and WP_030613284.1

67. Riboflavin kinase (RBFK), EC 2.7.1.26
   ATP + Riboflavin -> ADP + FMN + H+  (cytosol)
   Genes: WP_030602138.1 or WP_030606439.1

68. FMN adenylyltransferase (FMNAT), EC 2.7.7.2
   ATP + FMN + H+ -> FAD + Diphosphate  (cytosol)
   Genes: WP_030602138.1

69. FMN reductase (FMNRx), EC 1.5.1.42
   FMN + H+ + NADH -> Reduced FMN + NAD+  (cytosol)
   Genes: WP_030610979.1 or WP_030612651.1 or WP_030613805.1 or WP_078655912.1

70. FMN reductase (FMNRx2), EC 1.5.1.39
   FMN + H+ + NADPH -> Reduced FMN + NADP+  (cytosol)
   Genes: WP_030610979.1 or WP_030613805.1 or WP_078655912.1

71. Aspartate 1-decarboxylase (ASP1DC), EC 4.1.1.15
   L-Aspartate + H+ -> Beta-Alanine + CO2  (cytosol)
   Genes: WP_030598307.1 or WP_030601116.1

72. Pantothenate synthase (PANTS), EC 6.3.2.1
   Beta-Alanine + ATP + (R)-Pantoate -> AMP + H+ + (R)-Pantothenate + Diphosphate  (cytosol)
   Genes: WP_030599623.1 or WP_030608818.1

73. Pantothenate kinase (PNTK), EC 2.7.1.33
   ATP + (R)-Pantothenate -> D-4'-Phosphopantothenate + ADP + H+  (cytosol)
   Genes: WP_030597841.1 or WP_030599617.1

74. Phosphopantothenate-cysteine ligase (PPNCL2), EC 6.3.2.5
   D-4'-Phosphopantothenate + CTP + L-Cysteine -> N-((R)-4-Phosphopantothenoyl)-L-cysteine + CMP + H+ + Diphosphate  (cytosol)
   Genes: WP_030607092.1 or WP_030607215.1

75. Phosphopantothenoylcysteine decarboxylase (PPCDC), EC 4.1.1.36
   N-((R)-4-Phosphopantothenoyl)-L-cysteine + H+ -> CO2 + Pantetheine 4'-phosphate  (cytosol)
   Genes: WP_030607092.1 or WP_030607215.1

76. Pantetheine-phosphate adenylyltransferase (PTPATi), EC 2.7.7.3
   ATP + H+ + Pantetheine 4'-phosphate -> Dephospho-CoA + Diphosphate  (cytosol)
   Genes: WP_078655856.1

77. Dephospho-CoA kinase (DPCOAK), EC 2.7.1.24
   ATP + Dephospho-CoA -> ADP + CoA + H+  (cytosol)
   Genes: WP_030596583.1

78. L-aspartate oxidase (ASPO5), EC 1.5.99
   L-Aspartate + Fumarate -> H+ + Iminoaspartate + Succinate  (cytosol)
   Genes: WP_030599621.1

79. Quinolinate synthase (QULNS), EC 2.5.1.72
   Dihydroxyacetone phosphate + Iminoaspartate -> 2 H2O + Phosphate + Quinolinate  (cytosol)
   Genes: WP_030596802.1

80. Nicotinate-nucleotide diphosphorylase (carboxylating) (NNDPR), EC 2.4.2.19
   2 H+ + 5-Phospho-alpha-D-ribose 1-diphosphate + Quinolinate -> CO2 + Nicotinate D-ribonucleotide + Diphosphate  (cytosol)
   Genes: WP_030599619.1

81. Biotin synthase (BTS3r), EC 2.8.1.6
   Dethiobiotin + 2 Sulfur <-> Biotin + Hydrogen sulfide  (cytosol)
   Genes: WP_030613190.1

82. Cobinamide adenyltransferase (CBIAT), EC 2.5.1.17
   ATP + Cobinamide + H+ <-> Adenosyl cobinamide + Inorganic triphosphate  (cytosol)
   Genes: WP_030612453.1

83. Cob(I)alamin adenosyltransferase (CBLAT), EC 2.5.1.17
   ATP + Cob(I)alamin + H+ <-> Adenosylcobalamin + Inorganic triphosphate  (cytosol)
   Genes: WP_030612453.1

84. Cobinamide adenyltransferase (CBIAT_DELETE)
   ATP + Cobinamide + H2O -> Adenosyl cobinamide + Phosphate + Diphosphate  (cytosol)

85. Cob(I)alamin adenosyltransferase (CBLAT_DELETE), EC 2.5.1.17
   ATP + Cob(I)alamin + H2O -> Adenosylcobalamin + Phosphate + Diphosphate  (cytosol)

86. 3,4-Dihydroxy-2-butanone-4-phosphate synthase (DB4PS), EC 4.1.99.12
   D-Ribulose 5-phosphate -> 3,4-dihydroxy-2-butanone 4-phosphate + Formate + H+  (cytosol)
   Genes: WP_030615686.1

87. 1-Deoxy-D-xylulose kinase (DXYLK), EC 2.7.1
   ATP + 1-deoxy-D-xylulose -> ADP + 1-deoxy-D-xylulose 5-phosphate + H+  (cytosol)
   Genes: WP_030604198.1

88. Erythrose 4-phosphate dehydrogenase (E4PD), EC 1.2.1.72
   D-Erythrose 4-phosphate + H2O + NAD+ <-> 4-Phospho-D-erythronate + 2 H+ + NADH  (cytosol)
   Genes: WP_030615029.1

89. Erythronate 4-phosphate (4per) dehydrogenase (PERD), EC 1.1.1.290
   4-Phospho-D-erythronate + NAD+ <-> H+ + NADH + 2-Oxo-3-hydroxy-4-phosphobutanoate  (cytosol)
   Genes: WP_078655687.1

90. FAD reductase (FADRx), EC 1.5.1.45
   FAD + H+ + NADH -> FADH2 + NAD+  (cytosol)
   Genes: WP_030615894.1

91. GDP diphosphokinase (GDPDPK), EC 2.7.6.5
   ATP + GDP -> AMP + H+ + Guanosine 3',5'-bis(diphosphate)  (cytosol)

92. Guanosine-3',5'-bis(diphosphate) 3'-diphosphatase (PPGPPDP), EC 3.1.7.2
   H2O + Guanosine 3',5'-bis(diphosphate) -> GDP + Diphosphate  (cytosol)
   Genes: WP_030603424.1

93. Glutathione hydralase (periplasmic) (GTHRDHpp), EC 3.4.19, 3.4.19.13
   Reduced glutathione + H2O -> Cys-Gly + L-Glutamate  (periplasm)
   Genes: WP_030609442.1

94. GTP cyclohydrolase I (GTPCI), EC 3.5.4.16
   GTP + H2O -> 2-Amino-4-hydroxy-6-(erythro-1,2,3-trihydroxypropyl)dihydropteridine triphosphate + Formate + H+  (cytosol)
   Genes: WP_030599667.1

95. Dihydroneopterin triphosphate pyrophosphatase (DNTPPA), EC 3.6.1.67
   2-Amino-4-hydroxy-6-(erythro-1,2,3-trihydroxypropyl)dihydropteridine triphosphate + H2O -> Dihydroneopterin monophosphate + H+ + Diphosphate  (cytosol)
   Genes: WP_030594851.1 or WP_030597064.1 or WP_030600122.1 or WP_030610554.1

96. Dihydroneopterin monophosphate dephosphorylase (DNMPPA), EC 3.6.1.-
   Dihydroneopterin monophosphate + H2O -> Dihydroneopterin + Phosphate  (cytosol)
   Genes: WP_030599842.1 or WP_030610554.1 or WP_078655715.1

97. Dihydroneopterin aldolase reversible (DHNPA2r), EC 4.1.2.25
   Dihydroneopterin <-> 6-hydroxymethyl dihydropterin + Glycolaldehyde  (cytosol)
   Genes: WP_030599662.1

98. 6-hydroxymethyl-dihydropterin pyrophosphokinase (HPPK2), EC 2.7.6.3
   6-hydroxymethyl dihydropterin + ATP -> 6-hydroxymethyl-dihydropterin pyrophosphate + AMP + H+  (cytosol)
   Genes: WP_030599665.1

99. GTP diphosphokinase (GTPDPK), EC 2.7.6.5
   ATP + GTP -> AMP + Guanosine 3'-diphosphate 5'-triphosphate + H+  (cytosol)
   Genes: WP_030606978.1

100. Guanosine 3'-diphosphate 5'-triphosphate 3'-diphosphatase (GDPTPDP), EC 3.1.7.2
   Guanosine 3'-diphosphate 5'-triphosphate + H2O -> GTP + Diphosphate  (cytosol)
   Genes: WP_030603424.1

101. Hydroxymethylpyrimidine kinase (ATP) (HMPK1), EC 2.7.1.49
   4-Amino-5-hydroxymethyl-2-methylpyrimidine + ATP -> 4-Amino-2-methyl-5-phosphomethylpyrimidine + ADP + H+  (cytosol)
   Genes: WP_078655855.1

102. Isochorismate synthase (ICHORS), EC 5.4.4.2
   Chorismate <-> Isochorismate  (cytosol)
   Genes: WP_043455956.1

103. Isochorismatase (ICHORT), EC 3.3.2.1
   H2O + Isochorismate -> 2,3-Dihydro-2,3-dihydroxybenzoate + Pyruvate  (cytosol)
   Genes: WP_030611912.1

104. 2,3-dihydro-2,3-dihydroxybenzoate dehydrogenase (DHBD), EC 1.3.1.28
   2,3-Dihydro-2,3-dihydroxybenzoate + NAD+ <-> 2,3-Dihydroxybenzoate + H+ + NADH  (cytosol)
   Genes: WP_030598280.1 or WP_030609060.1 or WP_030611921.1 or WP_030617913.1

105. 2,3-dihydroxybenzoate adenylate synthase (DHBS), EC 2.7.7.58
   2,3-Dihydroxybenzoate + ATP + H+ -> (2,3-Dihydroxybenzoyl)adenylate + Diphosphate  (cytosol)
   Genes: WP_030611915.1 or WP_030616136.1

106. Enterochelin synthase (ENTCS)
   3 (2,3-Dihydroxybenzoyl)adenylate + 3 L-seryl-AMP -> 6 AMP + Enterochelin + 9 H+  (cytosol)
   Genes: WP_030601226.1

107. 2,3-dihydroxybenzoate adenylate synthase (DHBSr), EC 2.7.7.58
   2,3-Dihydroxybenzoate + ATP -> (2,3-Dihydroxybenzoyl)adenylate + Diphosphate  (cytosol)
   Genes: WP_030616136.1

108. Lipoyl(octanoyl) transferase (LIPOCT)
   H+ + Octanoyl-ACP (n-C8:0ACP) -> Acyl carrier protein + Octanoate (protein bound)  (cytosol)
   Genes: WP_030620097.1

109. Lipoate synthase (LIPOS)
   [4Fe-4S] iron-sulfur cluster + 2 S-Adenosyl-L-methionine + H+ + NAD+ + Octanoate (protein bound) -> [2Fe-2S] iron-sulfur cluster + 2 5'-Deoxyadenosine + 2 Fe2+ + Lipoate (protein bound) + 2 L-Methionine + NADH  (cytosol)
   Genes: WP_030620096.1

110. Biotin synthase (BTS5)
   [2Fe-2S] iron-sulfur cluster + S-Adenosyl-L-methionine + Dethiobiotin -> [2Fe-1S] desulfurated iron-sulfur cluster + Biotin + 5'-Deoxyadenosine + H+ + L-Methionine  (cytosol)

111. ISC [2Fe-2S] regeneration (I2FE2SR)
   [2Fe-1S] desulfurated iron-sulfur cluster + IscS with bound sulfur + IscU scaffold protein -> 4 H+ + IscS sulfur acceptor protein + IscU with bound [2Fe-2S] cluster  (cytosol)
   Genes: (WP_030596817.1 and WP_030612917.1) or (WP_030611244.1 and WP_030612917.1)

112. ISC Cysteine desulfuration (ICYSDS)
   L-Cysteine + IscS sulfur acceptor protein -> L-Alanine + IscS with bound sulfur  (cytosol)
   Genes: WP_030596817.1 or WP_030611244.1

113. ISC [2Fe-2S] Synthesis II (I2FE2SS2)
   FADH2 + 2 Fe2+ + 2 IscS with bound sulfur + IscU with bound [2Fe-2S] cluster -> FAD + 6 H+ + 2 IscS sulfur acceptor protein + IscU with two bound [2Fe-2S] clusters  (cytosol)
   Genes: WP_030611244.1 and WP_030612917.1

114. ISC [4Fe-4S] Reduction (I4FE4SR)
   FADH2 + 2 H+ + IscU with two bound [2Fe-2S] clusters -> FAD + IscU with bound [4Fe-4S] cluster  (cytosol)
   Genes: WP_030612917.1 or (WP_030611244.1 and WP_030612917.1)

115. ISC [4Fe-4S] Transfer (I4FE4ST)
   4 H+ + IscU with bound [4Fe-4S] cluster -> [4Fe-4S] iron-sulfur cluster + IscU scaffold protein  (cytosol)
   Genes: (WP_030596804.1 and WP_030612917.1) or (WP_030611244.1 and WP_030612917.1)

116. ISC [2Fe-2S] Transfer (I2FE2ST)
   4 H+ + IscU with bound [2Fe-2S] cluster -> [2Fe-2S] iron-sulfur cluster + IscU scaffold protein  (cytosol)
   Genes: (WP_030596804.1 and WP_030612917.1) or (WP_030611244.1 and WP_030612917.1)

117. 5'-deoxyadenosine nuclosidase (5DOAN)
   5'-Deoxyadenosine + H2O -> 5'-deoxyribose + Adenine  (cytosol)
   Genes: WP_043456941.1

118. 3-methyl-2-oxobutanoate hydroxymethyltransferase (MOHMT), EC 2.1.2.11
   3-Methyl-2-oxobutanoate + H2O + 5,10-Methylenetetrahydrofolate -> 2-Dehydropantoate + 5,6,7,8-Tetrahydrofolate  (cytosol)
   Genes: WP_030601879.1

119. 2-dehydropantoate 2-reductase (DPR), EC 1.1.1.169
   2-Dehydropantoate + H+ + NADPH -> NADP+ + (R)-Pantoate  (cytosol)
   Genes: WP_030602851.1 or WP_030617067.1 or WP_030619004.1 or WP_030621891.1

120. NAD diphosphatase (NADDP), EC 3.6.1.9
   H2O + NAD+ -> AMP + 2 H+ + NMN  (cytosol)
   Genes: WP_030594562.1 or WP_030611232.1

121. Nicotinamide-nucleotide adenylyltransferase (NMNAT), EC 2.7.7.18
   ATP + H+ + NMN -> NAD+ + Diphosphate  (cytosol)

122. NMN nucleosidase (NMNN), EC 3.2.2.14
   H2O + NMN -> H+ + Nicotinamide + Alpha-D-Ribose 5-phosphate  (cytosol)

123. Nicotinamidase (NNAM), EC 3.5.1.19
   H2O + Nicotinamide -> Nicotinate + Ammonium  (cytosol)
   Genes: WP_030603870.1 or WP_030605320.1

124. NAD kinase (NADK), EC 2.7.1.23
   ATP + NAD+ -> ADP + H+ + NADP+  (cytosol)
   Genes: WP_030608926.1

125. NAD synthase (nh3) (NADS1), EC 6.3.1.5
   ATP + Deamino-NAD+ + Ammonium -> AMP + H+ + NAD+ + Diphosphate  (cytosol)
   Genes: WP_078655739.1

126. Ribosylnicotinamide kinase (RNMK), EC 2.7.1.22
   ATP + N Ribosylnicotinamide C11H15N2O5 -> ADP + H+ + NMN  (cytosol)
   Genes: WP_043457463.1

127. (L-seryl)adenylate synthase (SERASr)
   ATP + H+ + L-Serine <-> Diphosphate + L-seryl-AMP  (cytosol)
   Genes: WP_030611905.1

128. O-succinylbenzoate-CoA synthase (SUCBZS), EC 4.2.1.113
   2-Succinyl-6-hydroxy-2,4-cyclohexadiene-1-carboxylate -> H2O + O-Succinylbenzoate  (cytosol)
   Genes: WP_030603909.1

129. O-succinylbenzoate-CoA ligase (SUCBZL), EC 6.2.1.26
   ATP + CoA + O-Succinylbenzoate -> AMP + Diphosphate + O-Succinylbenzoyl-CoA  (cytosol)
   Genes: WP_030615270.1 or WP_030616795.1

Genes: WP_030609094.1, WP_030596980.1, WP_043456941.1, WP_030604297.1, WP_052424543.1, WP_030606882.1, WP_030608174.1, WP_030597502.1, WP_030604886.1, WP_030609476.1, WP_030614927.1, WP_030600443.1, WP_030609018.1, WP_030605733.1, WP_030598307.1, WP_030601116.1, WP_030599621.1, WP_030613190.1, WP_030612453.1, WP_030603274.1, WP_030601719.1, WP_030615686.1, WP_030598280.1, WP_030609060.1, WP_030611921.1, WP_030617913.1, WP_030611915.1, WP_030616136.1, WP_030594962.1, WP_030601526.1, WP_030610790.1, WP_052424959.1, WP_030599662.1, WP_030594706.1, WP_030599659.1, WP_030610483.1, WP_043454183.1, WP_030594881.1, WP_030596577.1, WP_030599842.1, WP_030610554.1, WP_078655715.1, WP_030594851.1, WP_030597064.1, WP_030600122.1, WP_030596583.1, WP_030602851.1, WP_030617067.1, WP_030619004.1, WP_030621891.1, WP_030602207.1, WP_030605816.1, WP_030604198.1, WP_030615029.1, WP_030601226.1, WP_030615894.1, WP_030595481.1, WP_030605553.1, WP_030602138.1, WP_030610979.1, WP_030612651.1, WP_030613805.1, WP_078655912.1, WP_030610874.1, WP_030603424.1, WP_030598116.1, WP_030619612.1, WP_030594951.1, WP_030600505.1, WP_030601119.1, WP_030609442.1, WP_030599667.1, WP_030606978.1, WP_030612941.1, WP_030611835.1, WP_030619609.1, WP_078655855.1, WP_030599665.1, WP_030601315.1, WP_078656069.1, WP_030596817.1, WP_030612917.1, WP_030611244.1, WP_030596804.1, WP_043455956.1, WP_030611912.1, WP_030600479.1, WP_030608543.1, WP_030620097.1, WP_030620096.1, WP_030602201.1, WP_030621736.1, WP_030595916.1, WP_030595918.1, WP_030601645.1, WP_030601879.1, WP_030594562.1, WP_030611232.1, WP_030608926.1, WP_078655739.1, WP_030603870.1, WP_030605320.1, WP_030599619.1, WP_030595628.1, WP_030599623.1, WP_030608818.1, WP_030595445.1, WP_030613900.1, WP_043453083.1, WP_030610498.1, WP_078655687.1, WP_030597841.1, WP_030599617.1, WP_030619599.1, WP_030607092.1, WP_030607215.1, WP_030596968.1, WP_030605779.1, WP_078655856.1, WP_030609042.1, WP_030596802.1, WP_030606439.1, WP_030613274.1, WP_030613284.1, WP_043457463.1, WP_030611905.1, WP_078655434.1, WP_030606865.1, WP_030615270.1, WP_030616795.1, WP_030603909.1, WP_030604116.1, WP_030596304.1, WP_030596308.1, WP_030611583.1, WP_052425169.1, WP_030596317.1, WP_043457156.1, WP_030605789.1